Organism: Mus musculus (translated from human by orthology)

Regulation collected from pathway and interaction resources:
- Mlkl (Mixed lineage kinase domain-like protein) inhibits [this gene product] [SIGNOR; PMID 10400664, 36448459]
- Adipoq (Adiponectin) acts on [this gene product] [CellTalkDB, HuRI; PMID 32103204]
- Ccl4 (C-C motif chemokine 4) acts on [this gene product] [CellTalkDB, HuRI; PMID 32103204]
- Grk1 acts on [this gene product] [Kinexus; PMID 10400664]
- Ar (Androgen receptor) regulates transcription of [this gene product] [HTRIdb; PMID 20610535]
- Esr2 (Estrogen receptor beta) regulates transcription of [this gene product] [PAZAR; PMID 21235772]
- Trim28 (Transcription intermediary factor 1-beta) regulates transcription of [this gene product] [PAZAR; PMID 17542650]

Target: Cnr2
Identifier: P47936
Protein name: Cannabinoid receptor 2